A KEGG organism pathway
Organism: Postia placenta (Eukaryotes > Fungi > Basidiomycetes > Agaricomycetes)
Projected from a reference pathway through KEGG orthologs, so not all of it need apply to this organism.
Only part of this genome's gene assignments is listed here.

Reactions
  L-Tyrosine <=> 3-(4-Hydroxyphenyl)pyruvate. L-Tyrosine + 2-Oxoglutarate <=> 3-(4-Hydroxyphenyl)pyruvate + L-Glutamate (R00734, EC 2.6.1.9). Catalysed by histidinol-phosphate aminotransferase: POSPLDRAFT_93087.
  3-(4-Hydroxyphenyl)pyruvate <=> 2-Hydroxy-3-(4-hydroxyphenyl)propenoate (R03342, EC 5.3.2.1). Catalysed by phenylpyruvate tautomerase: POSPLDRAFT_105444, POSPLDRAFT_28475, POSPLDRAFT_88655.
  2,4-Dihydroxyhept-2-enedioate => Succinate semialdehyde. Succinate semialdehyde + Pyruvate <=> 2,4-Dihydroxyhept-2-enedioate (R01647, EC 4.1.2.52). Catalysed by 4-hydroxy-2-oxoheptanedioate aldolase: POSPLDRAFT_27048, POSPLDRAFT_27049.
  3,4-Dihydroxyphenylethyleneglycol <=> 3,4-Dihydroxymandelaldehyde. 3,4-Dihydroxyphenylethyleneglycol + NAD+ <=> 3,4-Dihydroxymandelaldehyde + NADH + H+ (R04880, EC 1.1.1.1). Catalysed by alcohol dehydrogenase, propanol-preferring: POSPLDRAFT_88101.

The pathway described above: Tyrosine metabolism - Postia placenta
KEGG pathway ppl00350
Class: Metabolism > Amino acid metabolism
